Clusters of the STRING functional association network
Organism: Pichia membranifaciens NRRL Y-2026

Tim10-like, and TIM22 mitochondrial import inner membrane insertion complex: PICMEDRAFT_37055, PICMEDRAFT_74850, PICMEDRAFT_126855, TIM9, PICMEDRAFT_31056, PICMEDRAFT_111132, PICMEDRAFT_70878
Mitochondrial outer membrane translocase complex, and i-AAA complex: PICMEDRAFT_37047, PICMEDRAFT_74268, PICMEDRAFT_73871, PICMEDRAFT_73919, PICMEDRAFT_144168, PICMEDRAFT_16141, PICMEDRAFT_16229, PICMEDRAFT_13995, PICMEDRAFT_14568, PICMEDRAFT_61726, PICMEDRAFT_48975
Mitochondrial outer membrane translocase complex: PICMEDRAFT_37047, PICMEDRAFT_144168, PICMEDRAFT_13995, PICMEDRAFT_14568, PICMEDRAFT_48975
SAM complex, and RAC2 GTPase cycle: PICMEDRAFT_73871, PICMEDRAFT_73919, PICMEDRAFT_16141, PICMEDRAFT_16229, PICMEDRAFT_61726
Mitochondrial calcium ion transport: PICMEDRAFT_17443, PICMEDRAFT_34755, PICMEDRAFT_15366, PICMEDRAFT_29560, PICMEDRAFT_14767
Mixed, incl. Phosphate ion transmembrane transport, and Citrate transport: PICMEDRAFT_18247, PICMEDRAFT_36530, PICMEDRAFT_13289, PICMEDRAFT_13880, PICMEDRAFT_74195, PICMEDRAFT_17130, PICMEDRAFT_73579, PICMEDRAFT_16630, PICMEDRAFT_15515, PICMEDRAFT_70091, PICMEDRAFT_70890
Phosphate ion transmembrane transport, and Pore complex: PICMEDRAFT_18247, PICMEDRAFT_36530, PICMEDRAFT_13289, PICMEDRAFT_15515, PICMEDRAFT_70091
Respiratory chain complex IV assembly, and Erv1 / Alr family: PICMEDRAFT_18603, PICMEDRAFT_35868, PICMEDRAFT_169293, PICMEDRAFT_73607, PICMEDRAFT_27463, PICMEDRAFT_16404, PICMEDRAFT_30963, PICMEDRAFT_32631, PICMEDRAFT_51367, PICMEDRAFT_27922, PICMEDRAFT_24496, PICMEDRAFT_14595, PICMEDRAFT_25514, PICMEDRAFT_27905
Erv1 / Alr family, and Cysteine alpha-hairpin motif superfamily: PICMEDRAFT_35868, PICMEDRAFT_51367, PICMEDRAFT_14595, PICMEDRAFT_25514, PICMEDRAFT_27905
Cytochrome c oxidase assembly protein PET191, and Regulation of ketone biosynthetic process: PICMEDRAFT_18603, PICMEDRAFT_73607, PICMEDRAFT_16404, PICMEDRAFT_30963, PICMEDRAFT_32631
Mixed, incl. Respiratory chain complex IV assembly, and Acetate ester metabolic process: PICMEDRAFT_17982, PICMEDRAFT_36618, PICMEDRAFT_37266, PICMEDRAFT_17506, PICMEDRAFT_73263, PICMEDRAFT_27449, PICMEDRAFT_72520, PICMEDRAFT_16149, PICMEDRAFT_79922, PICMEDRAFT_22185
Regulation of mitochondrial translation, and Acetate ester metabolic process: PICMEDRAFT_36618, PICMEDRAFT_37266, PICMEDRAFT_17506, PICMEDRAFT_72520, PICMEDRAFT_22185
Proton-transporting ATP synthase complex assembly, and Cbp3p-Cbp6 complex: PICMEDRAFT_18134, PICMEDRAFT_73461, PICMEDRAFT_33633, PICMEDRAFT_72872, PICMEDRAFT_32400, PICMEDRAFT_13989, PICMEDRAFT_14004
Mixed, incl. Microtubule nucleation, and Outer kinetochore: PICMEDRAFT_13565, PICMEDRAFT_13704, PICMEDRAFT_12835, PICMEDRAFT_13248, PICMEDRAFT_17875, PICMEDRAFT_73146, PICMEDRAFT_17019, PICMEDRAFT_72671, PICMEDRAFT_147241, PICMEDRAFT_10471, PICMEDRAFT_18701, PICMEDRAFT_71869, PICMEDRAFT_13953, PICMEDRAFT_70077, PICMEDRAFT_21593, PICMEDRAFT_9018, PICMEDRAFT_9101, PICMEDRAFT_14211
Mixed, incl. Microtubule nucleation, and Outer kinetochore: PICMEDRAFT_13565, PICMEDRAFT_13704, PICMEDRAFT_12835, PICMEDRAFT_13248, PICMEDRAFT_73146, PICMEDRAFT_17019, PICMEDRAFT_10471, PICMEDRAFT_18701, PICMEDRAFT_71869, PICMEDRAFT_21593, PICMEDRAFT_14211
Microtubule nucleation, and Pentatricopeptide repeat: PICMEDRAFT_13704, PICMEDRAFT_12835, PICMEDRAFT_17019, PICMEDRAFT_21593, PICMEDRAFT_14211
Ras GTPase-activating protein, and Guanine-nucleotide releasing factor: PICMEDRAFT_74486, PICMEDRAFT_164565, PICMEDRAFT_25402, PICMEDRAFT_23807, PICMEDRAFT_70708, PICMEDRAFT_14584
Cellular amino acid biosynthetic process: PICMEDRAFT_74919, PICMEDRAFT_18131, PICMEDRAFT_60380, PICMEDRAFT_74517, PICMEDRAFT_36508, PICMEDRAFT_17444, PICMEDRAFT_36017, PICMEDRAFT_36220, PICMEDRAFT_74032, PICMEDRAFT_17778, ARO1, PICMEDRAFT_17899, PICMEDRAFT_73064, PICMEDRAFT_59283, PICMEDRAFT_73145, PICMEDRAFT_73192, PICMEDRAFT_34621, PICMEDRAFT_73761, PICMEDRAFT_73266, PICMEDRAFT_34691, PICMEDRAFT_17350, PICMEDRAFT_16111, PICMEDRAFT_58633, PICMEDRAFT_72366, PICMEDRAFT_72559, PICMEDRAFT_33800, PICMEDRAFT_72560, PICMEDRAFT_72692, PICMEDRAFT_73577, PICMEDRAFT_71161, PICMEDRAFT_71308, PICMEDRAFT_16344, PICMEDRAFT_15329, PICMEDRAFT_71533, PICMEDRAFT_71583, PICMEDRAFT_71324, PICMEDRAFT_32423, PICMEDRAFT_71788, PICMEDRAFT_15678, PICMEDRAFT_71833, PICMEDRAFT_32193, PICMEDRAFT_72267, PICMEDRAFT_15642, PICMEDRAFT_31780, PICMEDRAFT_13931, PICMEDRAFT_70010, PICMEDRAFT_30596, PICMEDRAFT_13914, PICMEDRAFT_70620, PICMEDRAFT_95957, PICMEDRAFT_14750, PICMEDRAFT_14679, PICMEDRAFT_70473, PICMEDRAFT_15007, PICMEDRAFT_71106
Branched-chain amino acid biosynthetic process, and Lysine biosynthetic process: PICMEDRAFT_74517, PICMEDRAFT_36508, PICMEDRAFT_36017, PICMEDRAFT_74032, PICMEDRAFT_17899, PICMEDRAFT_73064, PICMEDRAFT_73145, PICMEDRAFT_34621, PICMEDRAFT_34691, PICMEDRAFT_17350, PICMEDRAFT_16111, PICMEDRAFT_58633, PICMEDRAFT_72366, PICMEDRAFT_71308, PICMEDRAFT_16344, PICMEDRAFT_71583, PICMEDRAFT_71324, PICMEDRAFT_32423, PICMEDRAFT_71788, PICMEDRAFT_15642, PICMEDRAFT_70010, PICMEDRAFT_30596, PICMEDRAFT_13914, PICMEDRAFT_70620, PICMEDRAFT_14750, PICMEDRAFT_14679, PICMEDRAFT_70473, PICMEDRAFT_15007
Valine, leucine and isoleucine biosynthesis, and Homocitrate synthase activity: PICMEDRAFT_74517, PICMEDRAFT_36508, PICMEDRAFT_34621, PICMEDRAFT_34691, PICMEDRAFT_16111, PICMEDRAFT_58633, PICMEDRAFT_71308, PICMEDRAFT_71583, PICMEDRAFT_71324, PICMEDRAFT_32423, PICMEDRAFT_15642, PICMEDRAFT_30596, PICMEDRAFT_13914, PICMEDRAFT_70620, PICMEDRAFT_14679, PICMEDRAFT_70473
Valine, leucine and isoleucine biosynthesis: PICMEDRAFT_36508, PICMEDRAFT_34621, PICMEDRAFT_16111, PICMEDRAFT_58633, PICMEDRAFT_71324, PICMEDRAFT_15642, PICMEDRAFT_30596, PICMEDRAFT_70620, PICMEDRAFT_14679, PICMEDRAFT_70473
2-isopropylmalate synthase, and Branched-chain-amino-acid transaminase activity: PICMEDRAFT_36508, PICMEDRAFT_16111, PICMEDRAFT_58633, PICMEDRAFT_71324, PICMEDRAFT_70473
Valine biosynthetic process, and Leucine biosynthesis: PICMEDRAFT_34621, PICMEDRAFT_15642, PICMEDRAFT_30596, PICMEDRAFT_70620, PICMEDRAFT_14679
Homocitrate synthase activity, and Aconitase C-terminal domain: PICMEDRAFT_74517, PICMEDRAFT_34691, PICMEDRAFT_71308, PICMEDRAFT_71583, PICMEDRAFT_13914
Threonine metabolic process, and Serine biosynthesis: PICMEDRAFT_36017, PICMEDRAFT_74032, PICMEDRAFT_17899, PICMEDRAFT_73064, PICMEDRAFT_73145, PICMEDRAFT_17350, PICMEDRAFT_72366, PICMEDRAFT_16344, PICMEDRAFT_71788, PICMEDRAFT_70010, PICMEDRAFT_15007
Threonine biosynthetic process: PICMEDRAFT_73064, PICMEDRAFT_17350, PICMEDRAFT_16344, PICMEDRAFT_71788, PICMEDRAFT_70010
Aromatic amino acid family biosynthetic process, and Histidine metabolic process: PICMEDRAFT_74919, PICMEDRAFT_18131, PICMEDRAFT_60380, PICMEDRAFT_17444, PICMEDRAFT_36220, PICMEDRAFT_17778, ARO1, PICMEDRAFT_59283, PICMEDRAFT_73192, PICMEDRAFT_73761, PICMEDRAFT_73266, PICMEDRAFT_72559, PICMEDRAFT_33800, PICMEDRAFT_72560, PICMEDRAFT_72692, PICMEDRAFT_73577, PICMEDRAFT_71161, PICMEDRAFT_15329, PICMEDRAFT_71533, PICMEDRAFT_15678, PICMEDRAFT_71833, PICMEDRAFT_32193, PICMEDRAFT_72267, PICMEDRAFT_31780, PICMEDRAFT_13931, PICMEDRAFT_95957, PICMEDRAFT_71106
Aromatic amino acid family biosynthetic process: PICMEDRAFT_74919, PICMEDRAFT_18131, PICMEDRAFT_36220, PICMEDRAFT_17778, ARO1, PICMEDRAFT_73192, PICMEDRAFT_73761, PICMEDRAFT_73266, PICMEDRAFT_33800, PICMEDRAFT_72692, PICMEDRAFT_73577, PICMEDRAFT_71161, PICMEDRAFT_15329, PICMEDRAFT_71533, PICMEDRAFT_15678, PICMEDRAFT_32193, PICMEDRAFT_72267, PICMEDRAFT_13931, PICMEDRAFT_71106
Aromatic amino acid family biosynthetic process: PICMEDRAFT_73192, PICMEDRAFT_73266, PICMEDRAFT_33800, PICMEDRAFT_72692, PICMEDRAFT_73577, PICMEDRAFT_15329, PICMEDRAFT_71533, PICMEDRAFT_32193, PICMEDRAFT_72267, PICMEDRAFT_13931, PICMEDRAFT_71106
Tryptophan biosynthetic process: PICMEDRAFT_73192, PICMEDRAFT_72692, PICMEDRAFT_71533, PICMEDRAFT_32193, PICMEDRAFT_72267, PICMEDRAFT_71106
Aromatic amino acid family biosynthetic process, prephenate pathway: PICMEDRAFT_73266, PICMEDRAFT_33800, PICMEDRAFT_73577, PICMEDRAFT_15329, PICMEDRAFT_13931
Histidine metabolic process: PICMEDRAFT_60380, PICMEDRAFT_59283, PICMEDRAFT_72559, PICMEDRAFT_71833, PICMEDRAFT_31780
Citrate cycle (TCA cycle), and Lactate dehydrogenase activity: PICMEDRAFT_18548, PICMEDRAFT_74934, PICMEDRAFT_37404, PICMEDRAFT_60555, PICMEDRAFT_74677, PICMEDRAFT_60291, PICMEDRAFT_18011, PICMEDRAFT_12658, PICMEDRAFT_17523, PICMEDRAFT_54738, PICMEDRAFT_36556, PICMEDRAFT_18391, PICMEDRAFT_60190, PICMEDRAFT_73148, PICMEDRAFT_22857, PICMEDRAFT_17402, PICMEDRAFT_17214, PICMEDRAFT_73480, PICMEDRAFT_24994, PICMEDRAFT_72345, PICMEDRAFT_33355, PICMEDRAFT_73159, PICMEDRAFT_72636, PICMEDRAFT_72386, PICMEDRAFT_72953, PICMEDRAFT_59133, PICMEDRAFT_32511, PICMEDRAFT_15321, PICMEDRAFT_15323, PICMEDRAFT_15431, PICMEDRAFT_31057, PICMEDRAFT_15889, PICMEDRAFT_23611, PICMEDRAFT_26840, PICMEDRAFT_70076, PICMEDRAFT_70161, PICMEDRAFT_14255, PICMEDRAFT_69961, PICMEDRAFT_23762, PICMEDRAFT_70581, PICMEDRAFT_70725, PICMEDRAFT_14747, PICMEDRAFT_14761, PICMEDRAFT_70700, PICMEDRAFT_14737
Citrate cycle (TCA cycle): PICMEDRAFT_37404, PICMEDRAFT_74677, PICMEDRAFT_18011, PICMEDRAFT_12658, PICMEDRAFT_17523, PICMEDRAFT_54738, PICMEDRAFT_36556, PICMEDRAFT_18391, PICMEDRAFT_60190, PICMEDRAFT_73148, PICMEDRAFT_22857, PICMEDRAFT_17402, PICMEDRAFT_24994, PICMEDRAFT_33355, PICMEDRAFT_72636, PICMEDRAFT_72386, PICMEDRAFT_72953, PICMEDRAFT_59133, PICMEDRAFT_32511, PICMEDRAFT_15321, PICMEDRAFT_15431, PICMEDRAFT_15889, PICMEDRAFT_23611, PICMEDRAFT_70161, PICMEDRAFT_14255, PICMEDRAFT_69961, PICMEDRAFT_70581, PICMEDRAFT_70725, PICMEDRAFT_14761, PICMEDRAFT_70700
Citrate cycle (TCA cycle): PICMEDRAFT_37404, PICMEDRAFT_18011, PICMEDRAFT_17523, PICMEDRAFT_54738, PICMEDRAFT_36556, PICMEDRAFT_18391, PICMEDRAFT_22857, PICMEDRAFT_17402, PICMEDRAFT_24994, PICMEDRAFT_33355, PICMEDRAFT_72636, PICMEDRAFT_72386, PICMEDRAFT_59133, PICMEDRAFT_32511, PICMEDRAFT_15321, PICMEDRAFT_15431, PICMEDRAFT_15889, PICMEDRAFT_23611, PICMEDRAFT_70161, PICMEDRAFT_14255, PICMEDRAFT_69961, PICMEDRAFT_70725, PICMEDRAFT_14761
Citrate cycle (TCA cycle): PICMEDRAFT_37404, PICMEDRAFT_18011, PICMEDRAFT_17523, PICMEDRAFT_54738, PICMEDRAFT_36556, PICMEDRAFT_18391, PICMEDRAFT_24994, PICMEDRAFT_72636, PICMEDRAFT_32511, PICMEDRAFT_15321, PICMEDRAFT_15431, PICMEDRAFT_15889, PICMEDRAFT_14255, PICMEDRAFT_69961, PICMEDRAFT_70725, PICMEDRAFT_14761
Pyruvate dehydrogenase complex, and Oxoglutarate dehydrogenase complex: PICMEDRAFT_37404, PICMEDRAFT_18011, PICMEDRAFT_17523, PICMEDRAFT_54738, PICMEDRAFT_18391, PICMEDRAFT_24994, PICMEDRAFT_72636, PICMEDRAFT_32511, PICMEDRAFT_15321, PICMEDRAFT_14255
Oxoglutarate dehydrogenase complex, and CoA-ligase: PICMEDRAFT_37404, PICMEDRAFT_17523, PICMEDRAFT_24994, PICMEDRAFT_32511, PICMEDRAFT_14255
Pyruvate dehydrogenase complex: PICMEDRAFT_18011, PICMEDRAFT_54738, PICMEDRAFT_18391, PICMEDRAFT_72636, PICMEDRAFT_15321
Isocitrate dehydrogenase [NAD(P)+] activity, and Aconitase, domain 2: PICMEDRAFT_36556, PICMEDRAFT_15431, PICMEDRAFT_15889, PICMEDRAFT_69961, PICMEDRAFT_70725, PICMEDRAFT_14761
